DTTP biosynthesis in Marinobacter salinexigens

Class: Pyrimidine metabolism. Proteins placed by automatic annotation (unreviewed entries).

Member: thymidylate synthase (EC 2.1.1.45). Genes: thyA (FWJ25_11650, A0A5B0VG66)
  dUMP + (6R)-5,10-methylene-5,6,7,8-tetrahydrofolate = 7,8-dihydrofolate + dTMP [RHEA:12104]
